# Protein homeostasis > ubiquitin-proteasome system > membrane-associated protein degradation > ER-associated protein degradation (ERAD) > HRD1 E3 ubiquitin ligase complex > associated plant-specific component EBS7

Organism: Daucus carota
Source: MapMan bin assignment (PLAZA 5.0)

Genes assigned to this bin (1):
- DCAR_030818

Identifier: 19.2.4.2.1.5
Parent bin: Protein homeostasis > ubiquitin-proteasome system > membrane-associated protein degradation > ER-associated protein degradation (ERAD) > HRD1 E3 ubiquitin ligase complex
